phosphatidate biosynthesis (yeast)

Organism: Phaseolus vulgaris
Source: CommonbeanCyc enzyme list, placed on PMN pathways by enzyme name (computationally predicted pathway/genome database)

Reaction steps:
1. glycerone phosphate + oleoyl-CoA => 1-oleoyl-2-lyso-glycerone phosphate + coenzyme A (EC 2.3.1.42; RXN-15044)
   no enzyme is linked to this step in the database
2. 1-oleoyl-2-lyso-glycerone phosphate + NADPH + H+ => 1-oleoyl-sn-glycerol 3-phosphate + NADP+ (EC 1.1.1.101; RXN-15046)
   enzyme: 1-acyl dihydroxyacetone phosphate reductase, encoded by Phvul.003G232700
   follows step 4
3. 1-oleoyl-sn-glycerol 3-phosphate + oleoyl-CoA => bisoleoyl phosphatidate + coenzyme A (EC 2.3.1.51; RXN-15043)
   no enzyme is linked to this step in the database
   follows step 4
4. sn-glycerol 3-phosphate + oleoyl-CoA => 1-oleoyl-sn-glycerol 3-phosphate + coenzyme A (EC 2.3.1.15; RXN-15045)
   no enzyme is linked to this step in the database
   follows step 5
5. glycerone phosphate + NADH + H+ => sn-glycerol 3-phosphate + NAD+ (EC 1.1.1.8; 1.1.1.8-RXN)
   enzyme: glycerol 3-phosphate dehydrogenase, encoded by Phvul.008G185600, Phvul.005G034100, Phvul.007G250600, Phvul.001G129300, Phvul.008G160800, Phvul.004G059500, Phvul.008G185500
   enzyme: Glycerol-3-phosphate dehydrogenase, encoded by Phvul.007G245200, Phvul.007G099000

Genes (10): Phvul.003G232700, Phvul.008G185600, Phvul.005G034100, Phvul.007G245200, Phvul.007G250600, Phvul.001G129300, Phvul.008G160800, Phvul.004G059500, Phvul.008G185500, Phvul.007G099000

Identifier: PWY-7411
Pathway class: Phospholipid Biosynthesis
Linked pathways: glycerone phosphate -> glycolysis; bisoleoyl phosphatidate -> phospholipid remodeling (phosphatidate) -> diacylglycerol and triacylglycerol biosynthesis -> CDP-diacylglycerol biosynthesis I
Evidence in the reference record: experimental
References: PMID 22910056, 21275641, 9370313, 10617610, 11544256, 1499720, 19150427, 2542283, 9401016, 10049376, 20332534, 16135509, 16267052, 20016004, 8408076, 1767529, 22090344

Summary (from the reference record of this pathway):
Phosphatidate (PA) is a central metabolite for the biosynthesis of triacylglycerols and major phospholipids such as phosphatidylcholine (PC), phosphatidylethanolamine (PE), phosphatidylserine (PS) and phosphatidylinositol (PI), the latter being synthesized through the metabolization of PA via the CDP-diacylglycerol pathway (see CDP-diacylglycerol biosynthesis I) [PMID 20332534]. Phosphatidate is known to be synthesized in yeast [PMID 10049376, 9401016] and mammals [PMID 9370313] by two pathways, one pathway takes the route via sn-glycerol 3-phosphate (G3P) (see phosphatidate biosynthesis II (the glycerol-3-phosphate pathway)) and the other pathway produces phosphatidate through glycerone phosphate (DHAP) (see phosphatidate biosynthesis I (the dihydroxyacetone pathway)). 

The impact of phosphatidate on the regulation of phospholipid biosynthesis has been under investigation for some time. It could be demonstrated that the transcriptional regulation of gene expression in Saccharomyces cerevisiae is subject to the content of phosphatidate in the cell which controls the biochemistry of enzymes active in the synthesis of phospholipids [PMID 21275641]. The formation of diacylglycerol (DAG), a precursor for triacylglycerol (TAG) and phospholipid biosynthesis, is catalyzed both by the triacylglycerol lipase TGL4 [PMID 16135509] and phosphatidate phosphatase PAH1 [PMID 2542283], the former catalyzing the degradation of TAG and the latter forming DAG by dephosphorylation of phosphatidate (PA). Both enzymes are regulated in their activity through a cyclin-dependent kinase (CDK1/CDC28) which phosphorylates both enzymes resulting in the activation of TGL4 and inactivation of PAH1 indicating their control of the flux in the DAG/TAG pathway, the gateway to phospholipids synthesis [PMID 19150427, 22910056]. 

In the G3P pathway glycerone phosphate is reduced to sn-glycerol 3-phosphate which is catalyzed by the NAD-dependent glycerol-3-phosphate dehydrogenase encoded in yeast by GPD1 [PMID 1499720]. Glycerol-3-phosphate is then the substrate for the two enzymes expressing dual glycerol-3-phosphate O-acyltransferase/dihydroxyacetone phosphate acyltransferase activity, i.e. SCT1p and GPT2p [PMID 11544256] which results in the formation of an lyso-phosphatidate. In the DHAP branch the latter enzymes also catalyze the esterification of glycerone phosphate with a fatty acid forming a lyso-glycerone phosphate which is subsequently reduced by the 1-acyl dihydroxyacetone phosphate reductase encoded by AYR1 [PMID 10617610] yielding the corresponding lyso-phosphatidate. In the last step of the pathway lyso-phosphatidate undergoes another acylation which forms the key product for phospholipid biosynthesis, i.e. phosphatidate. Because of the central metabolic position of phosphatidate it is not unexpected that many of the lyso-phospholipid acyltransferases accept lyso-phosphatidate, e.g. 1-oleoyl-sn-glycerol 3-phosphate as substrate and re-esterify it to the corresponding phosphatidate molecular species, e.g. bisoleoyl phosphatidate with varying efficiency. Besides the triacylglycerol lipases TGL4p [PMID 16135509, 16267052, 20332534] and TGL5p [PMID 16135509, 20016004] which also demonstrated oleoyl-CoA:lysophosphatidate acyltransferase (LPAT) activity the major LPATs in Saccharomyces cerevisiae are SLC1p [PMID 8408076, 1767529] and LOA1p [PMID 22090344] which have both a dual location at the endoplasmatic reticulum and lipid droplets in the yeast cell.
